Lipoprotein biosynthesis (signal peptide cleavage) in Saccharopolyspora elongata

Class: Protein modification. Proteins placed by automatic annotation (unreviewed entries).

Other members. Genes: lspA (E1288_15245, A0A4R4Z4W1)
